Organism: Thioalbus denitrificans. Proteins placed by automatic annotation (unreviewed entries).

Member: D-alanine--D-alanine ligase (EC 6.3.2.4). Genes: ddl (DFQ59_101739, A0A369CL77)
  2 D-alanine + ATP = D-alanyl-D-alanine + ADP + phosphate + H(+) [RHEA:11224]
Member: UDP-N-acetylmuramate dehydrogenase (EC 1.3.1.98). Genes: murB (DFQ59_101738, A0A369CK26)
  UDP-N-acetyl-alpha-D-muramate + NADP(+) = UDP-N-acetyl-3-O-(1-carboxyvinyl)-alpha-D-glucosamine + NADPH + H(+) [RHEA:12248]
Member: UDP-N-acetylmuramoyl-L-alanine--D-glutamate ligase (EC 6.3.2.9). Genes: murD (DFQ59_101734, A0A369CIP5)
  UDP-N-acetyl-alpha-D-muramoyl-L-alanine + D-glutamate + ATP = UDP-N-acetyl-alpha-D-muramoyl-L-alanyl-D-glutamate + ADP + phosphate + H(+) [RHEA:16429]
Member: UDP-N-acetylglucosamine 1-carboxyvinyltransferase (EC 2.5.1.7). Genes: murA (DFQ59_10335, A0A369CBZ7)
  phosphoenolpyruvate + UDP-N-acetyl-alpha-D-glucosamine = UDP-N-acetyl-3-O-(1-carboxyvinyl)-alpha-D-glucosamine + phosphate [RHEA:18681]
Member: UDP-N-acetylmuramate--L-alanine ligase (EC 6.3.2.8). Genes: murC (DFQ59_101737, A0A369CNI7)
  UDP-N-acetyl-alpha-D-muramate + L-alanine + ATP = UDP-N-acetyl-alpha-D-muramoyl-L-alanine + ADP + phosphate + H(+) [RHEA:23372]
Member: UDP-N-acetylmuramoyl-L-alanyl-D-glutamate--2,6-diaminopimelate ligase (EC 6.3.2.13). Genes: murE (DFQ59_101731, A0A369CJF4)
  UDP-N-acetyl-alpha-D-muramoyl-L-alanyl-D-glutamate + meso-2,6-diaminopimelate + ATP = UDP-N-acetyl-alpha-D-muramoyl-L-alanyl-gamma-D-glutamyl-meso-2,6-diaminopimelate + ADP + phosphate + H(+) [RHEA:23676]
Member: peptidoglycan glycosyltransferase (EC 2.4.99.28). Genes: DFQ59_109135 (A0A369C1B4), mtgA (DFQ59_104198, A0A369C9P6), DFQ59_101227 (A0A369CG75), ftsW (DFQ59_101735, A0A369CH79), mrdB (DFQ59_101457, A0A369CIP8)
  [GlcNAc-(1->4)-Mur2Ac(oyl-L-Ala-gamma-D-Glu-L-Lys-D-Ala-D-Ala)](n)-di-trans,octa-cis-undecaprenyl diphosphate + beta-D-GlcNAc-(1->4)-Mur2Ac(oyl-L-Ala-gamma-D-Glu-L-Lys-D-Ala-D-Ala)-di-trans,octa-cis-undecaprenyl diphosphate = [GlcNAc-(1->4)-Mur2Ac(oyl-L-Ala-gamma-D-Glu-L-Lys-D-Ala-D-Ala)](n+1)-di-trans,octa-cis-undecaprenyl diphosphate + di-trans,octa-cis-undecaprenyl diphosphate + H(+) [RHEA:23708]
Member: UDP-N-acetylmuramoyl-tripeptide--D-alanyl-D-alanine ligase (EC 6.3.2.10). Genes: murF (DFQ59_101732, A0A369CHM8)
  D-alanyl-D-alanine + UDP-N-acetyl-alpha-D-muramoyl-L-alanyl-gamma-D-glutamyl-meso-2,6-diaminopimelate + ATP = UDP-N-acetyl-alpha-D-muramoyl-L-alanyl-gamma-D-glutamyl-meso-2,6-diaminopimeloyl-D-alanyl-D-alanine + ADP + phosphate + H(+) [RHEA:28374]
Member: phospho-N-acetylmuramoyl-pentapeptide-transferase (EC 2.7.8.13). Genes: mraY (DFQ59_101733, A0A369CH77)
  UDP-N-acetyl-alpha-D-muramoyl-L-alanyl-gamma-D-glutamyl-meso-2,6-diaminopimeloyl-D-alanyl-D-alanine + di-trans,octa-cis-undecaprenyl phosphate = di-trans,octa-cis-undecaprenyl diphospho-N-acetyl-alpha-D-muramoyl-L-alanyl-D-glutamyl-meso-2,6-diaminopimeloyl-D-alanyl-D-alanine + UMP [RHEA:28386]
Member: undecaprenyldiphospho-muramoylpentapeptide beta-N-acetylglucosaminyltransferase (EC 2.4.1.227). Genes: murG (DFQ59_101736, A0A369CIB2)
  di-trans,octa-cis-undecaprenyl diphospho-N-acetyl-alpha-D-muramoyl-L-alanyl-D-glutamyl-meso-2,6-diaminopimeloyl-D-alanyl-D-alanine + UDP-N-acetyl-alpha-D-glucosamine = di-trans,octa-cis-undecaprenyl diphospho-[N-acetyl-alpha-D-glucosaminyl-(1->4)]-N-acetyl-alpha-D-muramoyl-L-alanyl-D-glutamyl-meso-2,6-diaminopimeloyl-D-alanyl-D-alanine + UDP + H(+) [RHEA:31227]
Other members. Genes: DFQ59_1184 (A0A369BLW8), DFQ59_10716 (A0A369C3C7), murJ (DFQ59_10671, A0A369C7E7), DFQ59_102233 (A0A369CGS7), mrdA (DFQ59_101458, A0A369CGW7), DFQ59_101454 (A0A369CJ98), DFQ59_102272 (A0A369CJA3), ftsI (DFQ59_101730, A0A369CLX5)

Pathway: peptidoglycan biosynthesis (cell wall biogenesis) in Thioalbus denitrificans.
